A KEGG organism pathway
Organism: Macrococcoides bohemicum (Prokaryotes > Bacteria > Bacilli > Macrococcoides)
Derived from the reference map by orthology, which does not show that the pathway is active here.

## Reactions
  D-Glucose 1-phosphate => UDP-glucose. UTP + D-Glucose 1-phosphate <=> Diphosphate + UDP-glucose (R00289, EC 2.7.7.9). Catalysed by UTP--glucose-1-phosphate uridylyltransferase: galU (HT586_04510).
  D-Ribulose 5-phosphate <=> D-Xylulose 5-phosphate (R01529, EC 5.1.3.1). Catalysed by ribulose-phosphate 3-epimerase: HT586_05590.

Name of this pathway: Pentose and glucuronate interconversions - Macrococcoides bohemicum
KEGG pathway mboe00040
Class: Metabolism > Carbohydrate metabolism
